A KEGG organism pathway
Organism: Staphylococcus felis (Prokaryotes > Bacteria > Bacilli > Staphylococcus)
Projected from a reference pathway through KEGG orthologs, so not all of it need apply to this organism.
Only part of this genome's gene assignments is listed here.

Reactions:
  4,4'-Diaponeurosporen-4-al => 4,4'-Diaponeurosporenic acid. 4,4'-Diaponeurosporen-4-al + Reduced acceptor + Oxygen <=> 4,4'-Diaponeurosporenic acid + Acceptor + H2O (R09728, EC 1.2.99.-). Catalysed by 4,4'-diapolycopenoate synthase / 4,4'-diaponeurosporenal dehydrogenase: C7J90_11540.
  4,4'-Diapolycopenedial => 4,4'-Diapolycopene-4,4'-dioate. 4,4'-Diapolycopenedial + 2 H2O + 2 Acceptor <=> 4,4'-Diapolycopene-4,4'-dioate + 2 Reduced acceptor (R11914, EC 1.2.99.10). Catalysed by 4,4'-diapolycopenoate synthase / 4,4'-diaponeurosporenal dehydrogenase: C7J90_11540.

This pathway is Carotenoid biosynthesis - Staphylococcus felis.
KEGG pathway sfq00906
Class: Metabolism > Metabolism of terpenoids and polyketides
